Type VI secretion system in Syntrophotalea carbinolica DSM 2380

Genome GCF_000012885.1 (Thermodesulfobacteriota); 14 of 25 orthologous groups present.

- TssA, Type VI secretion system cap component TssA/VasJ/EvfE, contains ImpA_N domain (COG3515): PCAR_RS15250 (WP_011342593.1, 508 aa)
- TssB, Type VI secretion system sheath component TssB/VipA/Hcp2 (COG3516): PCAR_RS15255 (WP_011342594.1, 175 aa)
- TssC, Type VI secretion system sheath component TssC/VipB (COG3517): PCAR_RS15260 (WP_011342595.1, 513 aa)
- TssD, Type VI secretion system tube protein TssD/Hcp (COG3157): PCAR_RS15265 (WP_011342597.1, 161 aa)
- TssE, Type VI secretion system baseplate component TssE (COG3518): PCAR_RS18100 (WP_011342598.1, 142 aa)
- TssF, Type VI secretion system baseplate component TssF/VasA (COG3519): PCAR_RS15275 (WP_011342599.1, 585 aa)
- TssG, Type VI secretion system baseplate component TssG (COG3520): PCAR_RS15280 (WP_011342600.1, 325 aa)
- TssI, Type VI secretion system spike component VgrG/TssI (COG3501): PCAR_RS15290 (WP_011342602.1, 690 aa), PCAR_RS15295 (WP_011342603.1, 789 aa), PCAR_RS15655 (WP_011342678.1, 499 aa)
- TssJ, Type VI secretion system outer membrane lipoprotein TssJ/VasD/EvfM/SciN (COG3521): PCAR_RS15225 (WP_011342588.1, 154 aa)
- TssK, Type VI secretion system baseplate component TssK/ImpJ/VasE (COG3522): PCAR_RS15230 (WP_011342589.1, 442 aa)
- TssL, Type VI secretion system membrane component TssL/VasF/DotU (COG3455): PCAR_RS15235 (WP_011342590.1, 241 aa)
- TssM, Type VI secretion system membrane component TssM/ImcF/VasK (COG3523): PCAR_RS15240 (WP_011342591.1, 1195 aa)
- Fha1, Type VI secretion system component, contains N-terminal FHA domain (COG3456): PCAR_RS15220 (WP_011342587.1, 191 aa)
- TagF, Type VI secretion system regulator TagF/ImpM/SciT (COG3913): PCAR_RS18095 (WP_011342592.1, 337 aa)
Not found in this genome: TssN (COG6047), TssO (COG6048), PAAR (COG4104), TagJ (COG4455), TagO (COG6040), Tai4 (COG6045), Tsi6 (COG6042), Tsi6 (COG6043), TsiV (COG6046), Tae4 (COG6044), VasL (COG6041)
